Oxidative phosphorylation in Aliikangiella marina

Class: Energy metabolism. Proteins placed by automatic annotation (unreviewed entries).

Member: cytochrome-c oxidase (EC 7.1.1.9). Genes: ccoN (FLL45_21090, A0A545T371), ctaD (FLL45_12870, A0A545T957)
  4 Fe(II)-[cytochrome c] + O2 + 8 H(+)(in) = 4 Fe(III)-[cytochrome c] + 2 H2O + 4 H(+)(out) [RHEA:11436]
Other members. Genes: ccoP (FLL45_21075, A0A545T374)
